Dimethyl Sulfoxide Electron Transfer (SMP0463737)

Organism: Alloprevotella tannerae ATCC 51259
Category: Metabolite Pathway / Metabolic
Propagated by homology from SMP0001906

Summary
The pathway can start in various spots. First step in this case starts with NADH interacting with a menaquinone oxidoreductase resulting in the release of a NADH and a hydrogen Ion, at the same time in the inner membrane a menaquinone interacts with 2 electrons and 2 hydrogen ions thus releasing a menaquinol. This allows for 4 hydrogen ions to be transferred from the cytosol to the periplasmic space. The menaquinol then interacts with a dimethyl sulfoxide reductase resulting in the release of 2 hydrogen ion and 2 electrons. At the same time dimethyl sulfoxide and 2 hydrogen ions interact with the enzyme resulting in the release of a dimethyl sulfide and a water molecule, this reaction happening in the periplasmic space. The second set of reactions starts with a hydrogen interacting with a menaquinone oxidoreductase resulting in the release of two electrons being released into the inner membrane which then react with with 2 hydrogen ion and a menaquinone to produce a menaquinol. This menaquinol then reacts with a trimethylamine N-oxide reductase following the same steps as mentioned before. The third set of reactions starts with with formate interacting with a formate dehydrogenase-O resulting in a release of carbon dioxide and a hydrogen ion, this releases 2 electrons that interact with a menaquinone and two hydrogen ions. This releases a menaquinol which then reacts with a trimethylamine N-oxide reductase following the same steps as mentioned before

Compounds and other labels in the diagram
4Fe-4S; Carbon dioxide; Dimethylsulfide; Dimethyl sulfoxide; Electron; Formic acid; Hydrogen Ion; Menaquinol 8; menaquinone-8; NAD; NADH; NAD  H+; Protein; Water